Ribosome - Jeotgalibaca dankookensis
KEGG pathway jda03010
Organism: Jeotgalibaca dankookensis (Prokaryotes > Bacteria > Bacilli > Jeotgalibaca)
The steps and any description are KEGG's general ones. This genome's genes are matched to them by orthology.
Class: Genetic Information Processing > Translation

Genes
  BW727_100295: 16S ribosomal RNA [K01977]
  BW727_100983: 16S ribosomal RNA [K01977]
  BW727_101749: 16S ribosomal RNA [K01977]
  BW727_101827: 16S ribosomal RNA [K01977]
  BW727_102003: 16S ribosomal RNA [K01977]
  BW727_102011: 16S ribosomal RNA [K01977]
  BW727_100296: 23S ribosomal RNA [K01980]
  BW727_100982: 23S ribosomal RNA [K01980]
  BW727_101746: 23S ribosomal RNA [K01980]
  BW727_101826: 23S ribosomal RNA [K01980]
  BW727_102006: 23S ribosomal RNA [K01980]
  BW727_102012: 23S ribosomal RNA [K01980]
  BW727_100297: 5S ribosomal RNA [K01985]
  BW727_100981: 5S ribosomal RNA [K01985]
  BW727_101745: 5S ribosomal RNA [K01985]
  BW727_101825: 5S ribosomal RNA [K01985]
  BW727_102007: 5S ribosomal RNA [K01985]
  BW727_102013: 5S ribosomal RNA [K01985]
  BW727_100656: hypothetical protein [K02945]
  rpsB (BW727_100788): 30S ribosomal protein S2 [K02967]
  rpsC (BW727_101461): 30S ribosomal protein S3 [K02982]
  rpsD (BW727_100460): 30S ribosomal protein S4 [K02986]
  rpsE (BW727_101450): 30S ribosomal protein S5 [K02988]
  rpsF (BW727_101837): 30S ribosomal protein S6 [K02990]
  rpsG (BW727_101471): 30S ribosomal protein S7 [K02992]
  rpsH (BW727_101453): 30S ribosomal protein S8 [K02994]
  rpsI (BW727_101431): 30S ribosomal protein S9 [K02996]
  rpsJ (BW727_101468): 30S ribosomal protein S10 [K02946]
  rpsK (BW727_101442): 30S ribosomal protein S11 [K02948]
  rpsL (BW727_101472): 30S ribosomal protein S12 [K02950]
  rpsM (BW727_101443): 30S ribosomal protein S13 [K02952]
  rpsN1 (BW727_101454): 30S ribosomal protein S14 [K02954]
  rpsO (BW727_100526): 30S ribosomal protein S15 [K02956]
  rpsP (BW727_100570): 30S ribosomal protein S16 [K02959]
  rpsQ (BW727_101458): 30S ribosomal protein S17 [K02961]
  rpsR (BW727_101835): 30S ribosomal protein S18 [K02963]
  rpsS (BW727_101463): 30S ribosomal protein S19 [K02965]
  rpsT (BW727_100524): 30S ribosomal protein S20 [K02968]
  rpsU (BW727_100772): 30S ribosomal protein S21 [K02970]
  rplA (BW727_101757): 50S ribosomal protein L1 [K02863]
  rplB (BW727_101464): 50S ribosomal protein L2 [K02886]
  rplC (BW727_101467): 50S ribosomal protein L3 [K02906]
  rplD (BW727_101466): 50S ribosomal protein L4 [K02926]
  rplE (BW727_101455): 50S ribosomal protein L5 [K02931]
  rplF (BW727_101452): 50S ribosomal protein L6 [K02933]
  rplI (BW727_101833): 50S ribosomal protein L9 [K02939]
  rplJ (BW727_101756): 50S ribosomal protein L10 [K02864]
  rplK (BW727_101758): 50S ribosomal protein L11 [K02867]
  rplL (BW727_101755): 50S ribosomal protein L7/L12 [K02935]
  rplM (BW727_101432): 50S ribosomal protein L13 [K02871]
  rplN (BW727_101457): 50S ribosomal protein L14 [K02874]
  rplO (BW727_101448): 50S ribosomal protein L15 [K02876]
  rplP (BW727_101460): 50S ribosomal protein L16 [K02878]
  rplQ (BW727_101440): 50S ribosomal protein L17 [K02879]
  rplR (BW727_101451): 50S ribosomal protein L18 [K02881]
  rplS (BW727_100574): 50S ribosomal protein L19 [K02884]
  rplT (BW727_100351): 50S ribosomal protein L20 [K02887]
  rplU (BW727_100476): 50S ribosomal protein L21 [K02888]
  rplV (BW727_101462): 50S ribosomal protein L22 [K02890]
  rplW (BW727_101465): 50S ribosomal protein L23 [K02892]
  rplX (BW727_101456): 50S ribosomal protein L24 [K02895]
  rplY (BW727_101327): 50S ribosomal protein L25 [K02897]
  rpmA (BW727_100478): 50S ribosomal protein L27 [K02899]
  rpmB (BW727_100553): 50S ribosomal protein L28 [K02902]
  rpmC (BW727_101459): 50S ribosomal protein L29 [K02904]
  rpmD (BW727_101449): 50S ribosomal protein L30 [K02907]
  rpmE2 (BW727_101687): 50S ribosomal protein L31 type B [K02909]
  rpmF (BW727_100434): 50S ribosomal protein L32 [K02911]
  rpmGA (BW727_100602): 50S ribosomal protein L33 1 [K02913]
  rpmH (BW727_101844): 50S ribosomal protein L34 [K02914]
  rpmI (BW727_100350): 50S ribosomal protein L35 [K02916]
  rpmJ (BW727_101444): 50S ribosomal protein L36 [K02919]
